Organism: Gallus gallus

Inferred computationally, by protein orthology, from the curated human pathway; names of forms and residue numbers follow that pathway's proteins.

Steps in order:

Step 1: RHOH binds GTP
GTP [cytosol] + RHOH [plasma membrane] → RHOH:GTP [plasma membrane]
Where:
  RHOH:GTP = complex of GTP, RHOH
References, PMID: 11809807
Followed by: step 3, step 2

Step 2: RHOH binds effectors at the plasma membrane
RHOH effectors [cytosol] + RHOH:GTP [plasma membrane] → RHOH:GTP:RHOH effectors [plasma membrane]
Where:
  RHOH effectors = any of ZAP70, CSK, LCK, PAK1 dimer, PAK2 dimer, PAK4, PAK5, PAK6, CAV1, DBT, FAM91A1, JUP, LAMTOR1, MTR, NIPSNAP2, NSFL1C, OSBPL11, RAB7A, RALGAPA1, ROCK1, ROCK2, SLC4A7, STOM, TFRC(1-760), TMEM59, LOC100859737, UACA, VAMP3, VANGL1, VCP, WDR11
  PAK1 dimer = complex of 2 PAK1
  PAK2 dimer = complex of 2 PAK2
  RHOH:GTP:RHOH effectors = complex of RHOH effectors, RHOH:GTP
References, PMID: 31871319, 17028588, 17064668, 20184954, 20851766, 29510700

Step 3: GDIs bind RHOH
ARHGDIA,ARHGDIB,ARHGDIG [cytosol] + RHOH:GTP [plasma membrane] → RHOH:GTP:RHOH GDIs [cytosol]
Where:
  ARHGDIA,ARHGDIB,ARHGDIG = any of ARHGDIA, ARHGDIB, ARHGDIG
  RHOH:GTP:RHOH GDIs = complex of ARHGDIA,ARHGDIB,ARHGDIG, RHOH:GTP
References, PMID: 11809807, 11368848

Genes (35): ARHGDIA, ARHGDIB, ARHGDIG, CAV1, CSK, DBT, FAM91A1, JUP, LAMTOR1, LCK, LOC100859737, MTR, NIPSNAP2, NSFL1C, OSBPL11, PAK1, PAK2, PAK4, PAK5, PAK6, RAB7A, RALGAPA1, RHOH, ROCK1, ROCK2, SLC4A7, STOM, TFRC, TMEM59, UACA, VAMP3, VANGL1, VCP, WDR11, ZAP70

These steps make up the pathway: RHOH GTPase cycle
Reactome R-GGA-9013407

Parent pathway: RHO GTPase cycle

References, PMID: 19414807, 11809807, 18311041, 27740624, 23850828, 31871319, 19950172, 28196644